A KEGG organism pathway
Organism: Pseudomonas danubii JDS02PS016
Derived from the reference map by orthology, which does not show that the pathway is active here.
Only part of this genome's gene assignments is listed here.

Reactions:
* sn-Glycerol 3-phosphate => 1-Acyl-sn-glycerol 3-phosphate. sn-Glycerol 3-phosphate + Acyl-CoA <=> 1-Acyl-sn-glycerol 3-phosphate + CoA (R00851, EC 2.3.1.15). Catalysed by glycerol-3-phosphate O-acyltransferase: plsB (PFZ56_11575).

Name of this pathway: Glycerolipid metabolism - Pseudomonas danubii JDS02PS016
KEGG pathway pdan00561
Class: Metabolism > Lipid metabolism
